One subsystem of EMBL GEMs Paenibacillus terrigena DSM 21567, a genome-scale metabolic model of Paenibacillus terrigena DSM 21567: 11 reactions and 13 genes.
The model file names no subsystems; reactions are grouped by the subsystem or pathway that their identifiers have in BiGG, VMH, KEGG or MetaCyc, so a group may be only a fragment of its pathway.

1. D-serine dehydrogenase
   Nicotinamide adenine dinucleotide phosphate + D-Serine <-> 2-Aminomalonate semialdehyde + H+ + Nicotinamide adenine dinucleotide phosphate - reduced  (cytosol)
   Genes: WP_018756639.1

2. L-serine dehydrogenase, EC 1.1.1.276
   Nicotinamide adenine dinucleotide phosphate + L-Serine <-> 2-Aminomalonate semialdehyde + H+ + Nicotinamide adenine dinucleotide phosphate - reduced  (cytosol)
   Genes: WP_018756639.1 or WP_018758261.1

3. Glycine hydroxymethyltransferase, reversible, EC 2.1.2.1
   L-Serine + 5,6,7,8-Tetrahydrofolate <-> Glycine + H2O + 5,10-Methylenetetrahydrofolate  (cytosol)
   Genes: WP_018754685.1

4. Glycine C-acetyltransferase, EC 2.3.1.37
   Acetyl-CoA + Glycine <-> L-2-Amino-3-oxobutanoate + Coenzyme A  (cytosol)
   Genes: WP_018756512.1

5. Glycerate kinase, EC 2.7.1.31
   ATP + (R)-Glycerate -> D-Glycerate 2-phosphate + ADP + H+  (cytosol)
   Genes: WP_018754642.1

6. Phosphoglycerate dehydrogenase, EC 1.1.1.95
   3-Phospho-D-glycerate + Nicotinamide adenine dinucleotide -> 3-Phosphohydroxypyruvate + H+ + Nicotinamide adenine dinucleotide - reduced  (cytosol)
   Genes: WP_018755279.1

7. Phosphoserine transaminase, EC 2.6.1.52
   3-Phosphohydroxypyruvate + L-Glutamate -> 2-Oxoglutarate + O-Phospho-L-serine  (cytosol)
   Genes: WP_040674695.1

8. Sarcosine oxidase, EC 1.5.3.1
   H2O + O2 + Sarcosine -> Formaldehyde + Glycine + Hydrogen peroxide  (cytosol)
   Genes: WP_040675247.1 or WP_083927239.1

9. D-serine deaminase, EC 4.3.1.18
   D-Serine -> Ammonium + Pyruvate  (cytosol)
   Genes: WP_018754955.1

10. L-serine deaminase, EC 4.3.1.19
   L-Serine -> Ammonium + Pyruvate  (cytosol)
   Genes: WP_018754658.1 and WP_018754659.1

11. L-threonine dehydrogenase, EC 1.1.1.103
   Nicotinamide adenine dinucleotide + L-Threonine -> L-2-Amino-3-oxobutanoate + H+ + Nicotinamide adenine dinucleotide - reduced  (cytosol)
   Genes: WP_026263872.1

Genes: WP_018756639.1, WP_018754685.1, WP_018756512.1, WP_018754642.1, WP_018758261.1, WP_018755279.1, WP_040674695.1, WP_040675247.1, WP_083927239.1, WP_018754955.1, WP_018754658.1, WP_018754659.1, WP_026263872.1

Subsystem: Glycine and Serine Metabolism